Calcium signaling pathway - Sarcophilus harrisii (Tasmanian devil)
KEGG pathway shr04020
Organism: Sarcophilus harrisii (Tasmanian devil) (Eukaryotes > Animals > Mammals > other Metatheria)
Projected from a reference pathway through KEGG orthologs, so not all of it need apply to this organism.
Class: Environmental Information Processing > Signal transduction

Ca2+ that enters the cell from the outside is a principal source of signal Ca2+. Entry of Ca2+ is driven by the presence of a large electrochemical gradient across the plasma membrane. Cells use this external source of signal Ca2+ by activating various entry channels with widely different properties. The voltage-operated channels (VOCs) are found in excitable cells and generate the rapid Ca2+ fluxes that control fast cellular processes. There are many other Ca2+-entry channels, such as the receptor-operated channels (ROCs), for example the NMDA (N-methyl-D-aspartate) receptors (NMDARs) that respond to glutamate. There also are second-messenger-operated channels (SMOCs) and store-operated channels (SOCs). The other principal source of Ca2+ for signalling is the internal stores that are located primarily in the endoplasmic/sarcoplasmic reticulum (ER/SR), in which inositol-1,4,5-trisphosphate receptors (IP3Rs) or ryanodine receptors (RYRs) regulate the release of Ca2+. The principal activator of these channels is Ca2+ itself and this process of Ca2+-induced Ca2+ release is central to the mechanism of Ca2+ signalling. Various second messengers or modulators also control the release of Ca2+. IP3, which is generated by pathways using different isoforms of phospholipase C (PLCbeta, delta, epsilon, gamma and zeta), regulates the IP3Rs. Cyclic ADP-ribose (cADPR) releases Ca2+ via RYRs. Nicotinic acid adenine dinucleotide phosphate (NAADP) may activate a distinct Ca2+ release mechanism on separate acidic Ca2+ stores. Ca2+ release via the NAADP-sensitive mechanism may also feedback onto either RYRs or IP3Rs. cADPR and NAADP are generated by CD38. This enzyme might be sensitive to the cellular metabolism, as ATP and NADH inhibit it. The influx of Ca2+ from the environment or release from internal stores causes a very rapid and dramatic increase in cytoplasmic calcium concentration, which has been widely exploited for signal transduction. Some proteins, such as troponin C (TnC) involved in muscle contraction, directly bind to and sense Ca2+. However, in other cases Ca2+ is sensed through intermediate calcium sensors such as calmodulin (CALM).

[Interactions and regulation (reference wiring, genes placed by orthology)]
- SLC8A2/SLC8A3/SLC8A1 is linked to Sodium cation and Calcium cation (relation type not given).
- Calcium cation is linked to PLCD3/PLCD4/PLCD1 and MCU (relation type not given).
- PLCD3/PLCD4/PLCD1 is linked to ITPR1/ITPR2/ITPR3 via D-myo-Inositol 1,4,5-trisphosphate.
- PLCD3/PLCD4/PLCD1 is linked to PRKCA/PRKCB/PRKCG via Diacylglycerol.
- ITPR1/ITPR2/ITPR3 is linked to Calcium cation (relation type not given).
- PRKCA/PRKCB/PRKCG is linked to Calcium cation (relation type not given).
- CHRM1 group (CHRM1, CHRM3, CHRM5, ADRB1, ADRB2, ADRB3, DRD1, HRH2, HTR4, HTR5A, HTR6, HTR7, ADORA2A, ADORA2B, DRD5, 100927922 [HTR5]) activates GNAS/GNAL.
- GNAS/GNAL activates ADCY1 group (ADCY1, ADCY2, ADCY3, ADCY4, ADCY7, ADCY8, ADCY9).
- ADCY1 group is linked to PRKACA group (PRKACA, PRKACB, 100913731 [PKA], 100929360 [PKA]) via 3',5'-Cyclic AMP.
- PRKACA group inhibits PLN by phosphorylation.
- PLN inhibits ATP2A1/ATP2A2/ATP2A3.
- ATP2A1/ATP2A2/ATP2A3 is linked to Calcium cation (relation type not given).
- ATP2B3 group (ATP2B3, ATP2B1, ATP2B4, ATP2B2, 100930479 [ATP2B]) is linked to Calcium cation (relation type not given).
- STIM1/STIM2 activates ORAI1/ORAI2/ORAI3.
- ORAI1/ORAI2/ORAI3 is linked to Calcium cation (relation type not given).
- SLN/ARLN inhibits ATP2A1/ATP2A2/ATP2A3.
- The complex of VDAC1/VDAC2/VDAC3 + PPIF + SLC25A4/SLC25A31/SLC25A6 is linked to Calcium cation (relation type not given).
- TNNC1/TNNC2 is linked to Calcium cation (relation type not given).
- CACNA1D group (CACNA1D, CACNA1F, CACNA1S, 100926503 [CACNA1C]) is linked to Calcium cation (relation type not given).
- CACNA1D group activates RYR1/RYR2/RYR3.
- RYR1/RYR2/RYR3 is linked to Calcium cation (relation type not given).
- CACNA1A/CACNA1B/CACNA1E is linked to Calcium cation (relation type not given).
- CACNA1G/CACNA1H/CACNA1I is linked to Calcium cation (relation type not given).
- CHRNA7 group (CHRNA7, GRIN1, GRIN2A, GRIN2B, GRIN2C, GRIN2D, GRIN3A, GRIN3B, P2RX2, P2RX3, P2RX4, P2RX5, P2RX6, P2RX7, 100922880 [P2RX7]) is linked to Calcium cation (relation type not given).
- HRC binds 100918037 [TRDN].
- HRC binds ATP2A1/ATP2A2/ATP2A3.
- PHKG1 group (PHKG1, PHKG2, PHKA2, PHKA1, PHKB) binds CALM2 group (CALM2, CALML4, CALM1, CALM3, 105750699 [CALM], 116419081 [CALM], 116423459 [CALM], 116423460 [CALM]).
- CALM2 group activates MYLK4/MYLK3, PDE1B/PDE1C/PDE1A and ADCY1/ADCY3/ADCY8.
- CALM2 group is linked to Calcium cation (relation type not given).
- CALM2 group binds NOS1/NOS2/NOS3.
- PPP3CC group (PPP3CC, PPP3CB, PPP3CA, PPP3R1) binds CALM2 group.
- PPP3CC group activates NFATC1 group (NFATC1, NFATC2, NFATC3, NFATC4) and TFEB by dephosphorylation.
- CAMK1G group (CAMK1G, CAMK1D, CAMK1, CAMK2D, CAMK2G, CAMK2B, CAMK2A, CAMK4) binds CALM2 group.
- EGF group (EGF, TGFA, PDGFA, PDGFB, PDGFD, PDGFC, FGF1, FGF2, FGF22, FGF9, FGF4, FGF3, FGF18, FGF20, FGF8, FGF7, FGF5, FGF17, FGF6, FGF16, FGF10, FGF19, FGF21, FGF23, VEGFA, VEGFB, VEGFD, VEGFC, NGF, HGF, MST1, GDNF, 116422035 [PDGFA]) activates EGFR group (EGFR, ERBB2, ERBB4, PDGFRA, PDGFRB, FGFR1, FGFR2, FGFR3, FGFR4, FLT1, FLT4, KDR, NTRK1, NTRK2, NTRK3, MET, MST1R, RET, 100924586 [ERBB3], 111721579 [FLT1]).
- EGFR group activates PLCG1/PLCG2.
- PLCG1/PLCG2 is linked to ITPR1/ITPR2/ITPR3 via D-myo-Inositol 1,4,5-trisphosphate.
- PLCG1/PLCG2 is linked to PRKCA/PRKCB/PRKCG via Diacylglycerol.
- F2R group (F2R, BDKRB1, BDKRB2, CHRM1, CHRM2, CHRM3, ADRA1A, ADRA1B, HRH1, HTR2A, HTR2C, HTR2B, AGTR1, GRPR, CCKAR, CCKBR, CXCR4, EDNRA, EDNRB, NTSR1, TACR1, TACR3, AVPR1A, AVPR1B, OXTR, LHCGR, PTGER1, PTGER3, PTGFR, TBXA2R, PTAFR, TRHR, LTB4R2, CYSLTR1, CYSLTR2, GRM1, GRM5, 100913207 [TRHR], 100931976 [TRHR]) activates GNAQ group (GNAQ, GNA11, GNA15, 100915922 [GNA14]).
- GNAQ group activates PLCB3 group (PLCB3, PLCB2, PLCB4, PLCB1).
- PLCB3 group is linked to ITPR1/ITPR2/ITPR3 via D-myo-Inositol 1,4,5-trisphosphate.
- PLCB3 group is linked to PRKCA/PRKCB/PRKCG via Diacylglycerol.
- 100918091 [IGH]/100925503 [IGH]/100935579 [IGH] activates PLCG1/PLCG2.
- 100917022 [PLCE] is linked to ITPR1/ITPR2/ITPR3 via D-myo-Inositol 1,4,5-trisphosphate.
- 100917022 [PLCE] is linked to PRKCA/PRKCB/PRKCG via Diacylglycerol.
- 100917022 [PLCE] is linked to 3',5'-Cyclic AMP (relation type not given).
- PLCZ1 is linked to ITPR1/ITPR2/ITPR3 via D-myo-Inositol 1,4,5-trisphosphate.
- PLCZ1 is linked to PRKCA/PRKCB/PRKCG via Diacylglycerol.
- CASQ1/CASQ2 binds the complex of 100918037 [TRDN] + 100923835 [ASPH] + RYR1/RYR2/RYR3.
- PTK2B is linked to Calcium cation (relation type not given).
- CD38 is linked to RYR1/RYR2/RYR3 via Cyclic ADP-ribose.
- CD38 is linked to ATP and NADH (relation type not given).
- CD38 is linked to TPCN1/TPCN2 via Nicotinic acid adenine dinucleotide phosphate.
- TPCN1/TPCN2 is linked to Calcium cation (relation type not given).
- SPHK1/SPHK2 is linked to Sphingosine 1-phosphate (relation type not given).
- 1-Phosphatidyl-1D-myo-inositol 3,5-bisphosphate is linked to TPCN1/TPCN2 and MCOLN1/MCOLN2/MCOLN3 (relation type not given).
- MCOLN1/MCOLN2/MCOLN3 is linked to Calcium cation (relation type not given).
- ITPKC/ITPKB/ITPKA is linked to Calcium cation (relation type not given).

[Genes]
- 100913207: thyrotropin-releasing hormone receptor-like [K04282]
- GRM5 (100913241): metabotropic glutamate receptor 5 isoform X1 [K04604]
- PRKCA (100913337): protein kinase C alpha type [K02677; EC 2.7.11.13]
- MCU (100913360): calcium uniporter protein, mitochondrial [K20858]
- VEGFA (100913423): vascular endothelial growth factor A [K05448]
- NOS3 (100913437): nitric oxide synthase, endothelial [K13242; EC 1.14.13.39]
- ADORA2B (100913531): adenosine receptor A2b [K04267]
- CYSLTR1 (100913557): cysteinyl leukotriene receptor 1 [K04322]
- MST1R (100913662): macrophage-stimulating protein receptor isoform X1 [K05100; EC 2.7.10.1]
- CYSLTR2 (100913672): cysteinyl leukotriene receptor 2 [K04323]
- 100913731: cAMP-dependent protein kinase catalytic subunit alpha-like [K04345; EC 2.7.11.11]
- CASQ1 (100913866): calsequestrin-1 isoform X1 [K23468]
- TACR3 (100913896): neuromedin-K receptor [K04224]
- CAMK2D (100913975): calcium/calmodulin-dependent protein kinase type II subunit delta isoform X1 [K04515; EC 2.7.11.17]
- FGFR3 (100913979): fibroblast growth factor receptor 3 isoform X1 [K05094; EC 2.7.10.1]
- EGFR (100914017): epidermal growth factor receptor isoform X1 [K04361; EC 2.7.10.1]
- PTAFR (100914118): platelet-activating factor receptor [K04279]
- ATP2B3 (100914244): plasma membrane calcium-transporting ATPase 3 isoform X3 [K05850; EC 7.2.2.10]
- FGFR1 (100914347): fibroblast growth factor receptor 1 isoform X1 [K04362; EC 2.7.10.1]
- GRPR (100914557): gastrin-releasing peptide receptor [K04169]
- SLC8A2 (100914566): sodium/calcium exchanger 2 [K05849]
- FGF23 (100914586): fibroblast growth factor 23 [K22428]
- ERBB2 (100914727): receptor tyrosine-protein kinase erbB-2 isoform X1 [K05083; EC 2.7.10.1]
- TNNC2 (100914874): troponin C, skeletal muscle [K12042]
- SPHK1 (100914991): sphingosine kinase 1 isoform X1 [K04718; EC 2.7.1.91]
- PPP3CC (100915297): serine/threonine-protein phosphatase 2B catalytic subunit gamma isoform isoform X2 [K04348; EC 3.1.3.16]
- MCOLN3 (100915340): mucolipin-3 [K04994]
- ARLN (100915439): uncharacterized protein C4orf3 homolog [K26467]
- PRKACA (100915481): cAMP-dependent protein kinase catalytic subunit alpha [K04345; EC 2.7.11.11]
- ITPKC (100915595): inositol-trisphosphate 3-kinase C [K00911; EC 2.7.1.127]
- AVPR1A (100915619): vasopressin V1a receptor [K04226]
- FGF22 (100915656): fibroblast growth factor 22 [K04358]
- HGF (100915696): hepatocyte growth factor isoform X1 [K05460]
- CACNA1E (100915867): voltage-dependent R-type calcium channel subunit alpha-1E isoform X6 [K04852]
- 100915922: guanine nucleotide-binding protein subunit alpha-14 [K04636]
- PDGFD (100916102): platelet-derived growth factor D isoform X1 [K05450]
- CCKBR (100916108): gastrin/cholecystokinin type B receptor [K04195]
- GNAQ (100916183): guanine nucleotide-binding protein G(q) subunit alpha isoform X1 [K04634]
- CAMK2G (100916233): calcium/calmodulin-dependent protein kinase type II subunit gamma isoform X1 [K04515; EC 2.7.11.17]
- CHRM3 (100916387): muscarinic acetylcholine receptor M3 [K04131]
- NTRK1 (100916388): high affinity nerve growth factor receptor [K03176; EC 2.7.10.1]
- HTR2A (100916548): 5-hydroxytryptamine receptor 2A [K04157]
- TRHR (100916623): thyrotropin-releasing hormone receptor [K04282]
- FGF19 (100916676): fibroblast growth factor 19 [K22603]
- RYR1 (100916717): LOW QUALITY PROTEIN: ryanodine receptor 1 [K04961]
- PLCD3 (100916816): 1-phosphatidylinositol 4,5-bisphosphate phosphodiesterase delta-3 [K05857; EC 3.1.4.11]
- CACNA1I (100916832): voltage-dependent T-type calcium channel subunit alpha-1I [K04856]
- AVPR1B (100916913): vasopressin V1b receptor isoform X2 [K04227]
- RYR2 (100916914): ryanodine receptor 2 isoform X1 [K04962]
- CHRM5 (100916942): muscarinic acetylcholine receptor M5 [K04133]
- SLC8A3 (100916944): sodium/calcium exchanger 3 isoform X1 [K05849]
- ITPR3 (100916996): inositol 1,4,5-trisphosphate receptor type 3 isoform X2 [K04960]
- MET (100917007): hepatocyte growth factor receptor [K05099; EC 2.7.10.1]
- 100917022: LOW QUALITY PROTEIN: 1-phosphatidylinositol 4,5-bisphosphate phosphodiesterase epsilon-1 [K05860; EC 3.1.4.11]
- PDGFRB (100917212): platelet-derived growth factor receptor beta [K05089; EC 2.7.10.1]
- PPP3CB (100917281): serine/threonine-protein phosphatase 2B catalytic subunit beta isoform isoform X1 [K04348; EC 3.1.3.16]
- CACNA1S (100917433): voltage-dependent L-type calcium channel subunit alpha-1S [K04857]
- NFATC3 (100917473): nuclear factor of activated T-cells, cytoplasmic 3 isoform X1 [K17333]
- PDGFB (100917875): platelet-derived growth factor subunit B isoform X2 [K17386]
- BDKRB1 (100917896): B1 bradykinin receptor [K03915]
- 100918037: triadin [K23449]
- MYLK4 (100918090): myosin light chain kinase family member 4 isoform X1 [K00907; EC 2.7.11.18]
- 100918091: uncharacterized protein LOC100918091 [K06856]
- BDKRB2 (100918161): B2 bradykinin receptor [K03916]
- EDNRA (100918230): endothelin-1 receptor [K04197]
- VEGFD (100918372): vascular endothelial growth factor D [K05449]
- PPP3CA (100918408): serine/threonine-protein phosphatase 2B catalytic subunit alpha isoform isoform X1 [K04348; EC 3.1.3.16]
- CAMK2B (100918427): calcium/calmodulin-dependent protein kinase type II subunit beta isoform X1 [K04515; EC 2.7.11.17]
- ITPR1 (100918532): inositol 1,4,5-trisphosphate receptor type 1 isoform X7 [K04958]
- PPP3R1 (100918689): calcineurin subunit B type 1 isoform X2 [K06268]
- TBXA2R (100918784): thromboxane A2 receptor [K04264]
- LHCGR (100918852): lutropin-choriogonadotropic hormone receptor isoform X1 [K04248]
- GNA15 (100918864): guanine nucleotide-binding protein subunit alpha-15 [K04637]
- ATP2A1 (100918964): sarcoplasmic/endoplasmic reticulum calcium ATPase 1 isoform X1 [K05853; EC 7.2.2.10]
- TFEB (100919073): transcription factor EB [K15590]
- CHRM1 (100919191): muscarinic acetylcholine receptor M1 [K04129]
- PLCG2 (100919206): 1-phosphatidylinositol 4,5-bisphosphate phosphodiesterase gamma-2 isoform X2 [K05859; EC 3.1.4.11]
- PLCD4 (100919591): 1-phosphatidylinositol 4,5-bisphosphate phosphodiesterase delta-4 isoform X2 [K05857; EC 3.1.4.11]
- GRM1 (100919608): metabotropic glutamate receptor 1 isoform X1 [K04603]
- LTB4R2 (100919719): leukotriene B4 receptor 2 [K04297]
- CACNA1D (100919750): voltage-dependent L-type calcium channel subunit alpha-1D isoform X1 [K04851]
- FGFR4 (100919819): fibroblast growth factor receptor 4 [K05095; EC 2.7.10.1]
- RYR3 (100919981): ryanodine receptor 3 isoform X1 [K04963]
- GRIN2A (100920008): glutamate receptor ionotropic, NMDA 2A isoform X1 [K05209]
- SLC25A4 (100920060): ADP/ATP translocase 1 [K05863]
- DRD5 (100920062): D(1B) dopamine receptor [K05840]
- GNA11 (100920179): guanine nucleotide-binding protein subunit alpha-11 [K04635]
- PHKG1 (100920220): phosphorylase b kinase gamma catalytic chain, skeletal muscle/heart isoform isoform X1 [K00871; EC 2.7.11.19]
- ADCY4 (100920243): adenylate cyclase type 4 isoform X1 [K08044; EC 4.6.1.1]
- NFATC2 (100920251): nuclear factor of activated T-cells, cytoplasmic 2 isoform X2 [K17332]
- VDAC2 (100920408): voltage-dependent anion-selective channel protein 2 [K15040]
- CALM2 (100920429): calmodulin-2 [K02183]
- FGF9 (100920456): fibroblast growth factor 9 [K04358]
- NFATC4 (100920502): nuclear factor of activated T-cells, cytoplasmic 4 [K17334]
- CAMK4 (100920792): calcium/calmodulin-dependent protein kinase type IV [K05869; EC 2.7.11.17]
- PDE1B (100920837): calcium/calmodulin-dependent 3',5'-cyclic nucleotide phosphodiesterase 1B isoform X1 [K13755; EC 3.1.4.17]
- PTGER1 (100921047): prostaglandin E2 receptor EP1 subtype [K04258]
- NOS1 (100921140): nitric oxide synthase, brain isoform X1 [K13240; EC 1.14.13.39]
- NTSR1 (100921214): neurotensin receptor type 1 [K04211]
- CACNA1G (100921267): voltage-dependent T-type calcium channel subunit alpha-1G isoform X1 [K04854]
- ITPR2 (100921270): inositol 1,4,5-trisphosphate receptor type 2 [K04959]
- TPCN2 (100921551): two pore calcium channel protein 2 [K14077]
- ATP2B1 (100921801): plasma membrane calcium-transporting ATPase 1 isoform X1 [K05850; EC 7.2.2.10]
- FGF4 (100921812): fibroblast growth factor 4 [K04358]
- PLN (100921965): cardiac phospholamban [K05852]
- FGF3 (100922075): fibroblast growth factor 3 [K04358]
- ATP2A2 (100922099): sarcoplasmic/endoplasmic reticulum calcium ATPase 2 isoform X1 [K05853; EC 7.2.2.10]
- ADCY1 (100922193): adenylate cyclase type 1 [K08041; EC 4.6.1.1]
- PHKA2 (100922305): phosphorylase b kinase regulatory subunit alpha, liver isoform isoform X1 [K07190]
- ATP2B4 (100922398): plasma membrane calcium-transporting ATPase 4 isoform X3 [K05850; EC 7.2.2.10]
- VEGFB (100922413): vascular endothelial growth factor B [K16858]
- ADCY2 (100922434): adenylate cyclase type 2 [K08042; EC 4.6.1.1]
- CAMK1G (100922469): calcium/calmodulin-dependent protein kinase type 1G isoform X2 [K08794; EC 2.7.11.17]
- GRIN1 (100922600): glutamate receptor ionotropic, NMDA 1 isoform X3 [K05208]
- P2RX7 (100922617): P2X purinoceptor 7 isoform X1 [K05220]
- GRIN2C (100922827): glutamate receptor ionotropic, NMDA 2C isoform X1 [K05211]
- 100922880: P2X purinoceptor 7 [K05220]
- PLCB3 (100922938): 1-phosphatidylinositol 4,5-bisphosphate phosphodiesterase beta-3 [K05858; EC 3.1.4.11]
- FGF18 (100923118): fibroblast growth factor 18 [K04358]
- PLCG1 (100923119): 1-phosphatidylinositol 4,5-bisphosphate phosphodiesterase gamma-1 isoform X1 [K01116; EC 3.1.4.11]
- VDAC3 (100923123): voltage-dependent anion-selective channel protein 3 isoform X2 [K15041]
- P2RX4 (100923139): P2X purinoceptor 4 isoform X1 [K05218]
- PTK2B (100923387): protein-tyrosine kinase 2-beta isoform X2 [K05871; EC 2.7.10.2]
- GRIN3A (100923411): glutamate receptor ionotropic, NMDA 3A [K05213]
- HTR2C (100923468): 5-hydroxytryptamine receptor 2C [K04157]
- P2RX5 (100923604): P2X purinoceptor 5 isoform X1 [K05219]
- HTR7 (100923811): 5-hydroxytryptamine receptor 7 [K04163]
- 100923835: aspartyl/asparaginyl beta-hydroxylase isoform X1 [K00476; EC 1.14.11.16]
- ADCY8 (100923926): adenylate cyclase type 8 isoform X1 [K08048; EC 4.6.1.1]
- PHKA1 (100923997): phosphorylase b kinase regulatory subunit alpha, skeletal muscle isoform isoform X1 [K07190]
- PRKCB (100924022): protein kinase C beta type isoform X1 [K19662; EC 2.7.11.13]
- PDE1C (100924108): calcium/calmodulin-dependent 3',5'-cyclic nucleotide phosphodiesterase 1C isoform X1 [K13755; EC 3.1.4.17]
- 100924586: receptor tyrosine-protein kinase erbB-3 [K05084; EC 2.7.10.1]
- PDGFA (100924985): platelet-derived growth factor subunit A isoform X1 [K04359]
- CALML4 (100925046): calmodulin-like protein 4 [K02183]
- PDGFRA (100925116): platelet-derived growth factor receptor alpha isoform X2 [K04363; EC 2.7.10.1]
- PPIF (100925120): peptidyl-prolyl cis-trans isomerase F, mitochondrial [K09565; EC 5.2.1.8]
- MYLK3 (100925131): myosin light chain kinase 3 isoform X1 [K00907; EC 2.7.11.18]
- CACNA1A (100925240): voltage-dependent P/Q-type calcium channel subunit alpha-1A isoform X1 [K04344]
- FGF20 (100925286): fibroblast growth factor 20 [K04358]
- HTR2B (100925360): 5-hydroxytryptamine receptor 2B [K04157]
- FGF8 (100925381): fibroblast growth factor 8 isoform X3 [K04358]
- FGF7 (100925383): fibroblast growth factor 7 [K04358]
- 100925503: Ig heavy chain Mem5 isoform X1 [K06856]
- CHRM2 (100925629): muscarinic acetylcholine receptor M2 [K04130]
- ADCY3 (100925657): adenylate cyclase type 3 [K08043; EC 4.6.1.1]
- ADCY9 (100926025): adenylate cyclase type 9 isoform X2 [K08049; EC 4.6.1.1]
- NTRK3 (100926082): NT-3 growth factor receptor isoform X2 [K05101; EC 2.7.10.1]
- TPCN1 (100926196): two pore calcium channel protein 1 isoform X3 [K16896]
- PDE1A (100926211): calcium/calmodulin-dependent 3',5'-cyclic nucleotide phosphodiesterase 1A isoform X1 [K13755; EC 3.1.4.17]
- GRIN2B (100926323): glutamate receptor ionotropic, NMDA 2B [K05210]
- NFATC1 (100926364): nuclear factor of activated T-cells, cytoplasmic 1 isoform X1 [K04446]
- ATP2B2 (100926374): plasma membrane calcium-transporting ATPase 2 isoform X1 [K05850; EC 7.2.2.10]
- 100926503: voltage-dependent L-type calcium channel subunit alpha-1C isoform X1 [K04850]
- PHKB (100926705): phosphorylase b kinase regulatory subunit beta isoform X1 [K07190]
- STIM2 (100927031): stromal interaction molecule 2 isoform X1 [K18196]
- CAMK1D (100927184): calcium/calmodulin-dependent protein kinase type 1D [K08794; EC 2.7.11.17]
- RET (100927200): proto-oncogene tyrosine-protein kinase receptor Ret [K05126; EC 2.7.10.1]
- HRH1 (100927238): histamine H1 receptor [K04149]
- AGTR1 (100927259): type-1 angiotensin II receptor [K04166]
- ORAI2 (100927278): protein orai-2 [K16057]
- NTRK2 (100927322): BDNF/NT-3 growth factors receptor isoform X1 [K04360; EC 2.7.10.1]
- CACNA1F (100927554): voltage-dependent L-type calcium channel subunit alpha-1F [K04853]
- PHKG2 (100927663): phosphorylase b kinase gamma catalytic chain, liver/testis isoform isoform X1 [K00871; EC 2.7.11.19]
- SLN (100927763): sarcolipin [K22642]
- NOS2 (100927789): nitric oxide synthase, inducible [K13241; EC 1.14.13.39]
- VDAC1 (100927813): voltage-dependent anion-selective channel protein 1 [K05862]
- 100927922: 5-hydroxytryptamine receptor 5B [K04161]
- PDGFC (100928148): platelet-derived growth factor C [K05450]
- MCOLN1 (100928178): mucolipin-1 isoform X1 [K04992]
- FGF5 (100928224): fibroblast growth factor 5 [K04358]
- DRD1 (100928335): D(1A) dopamine receptor [K04144]
- OXTR (100928438): oxytocin receptor [K04229]
- VEGFC (100928742): vascular endothelial growth factor C [K05449]
- TGFA (100928770): protransforming growth factor alpha isoform X1 [K08774]
- ADRB2 (100928854): beta-2 adrenergic receptor [K04142]
- ITPKB (100928977): inositol-trisphosphate 3-kinase B [K00911; EC 2.7.1.127]
- PTGFR (100928989): prostaglandin F2-alpha receptor [K04262]
- PLCB2 (100929015): 1-phosphatidylinositol 4,5-bisphosphate phosphodiesterase beta-2 isoform X1 [K05858; EC 3.1.4.11]
- CALM1 (100929017): calmodulin-1 isoform X2 [K02183]
- ORAI3 (100929039): protein orai-3 [K16058]
- KDR (100929091): vascular endothelial growth factor receptor 2 [K05098; EC 2.7.10.1]
- P2RX3 (100929173): P2X purinoceptor 3 [K05217]
- CAMK1 (100929212): calcium/calmodulin-dependent protein kinase type 1 [K08794; EC 2.7.11.17]
- ADCY7 (100929278): adenylate cyclase type 7 isoform X3 [K08047; EC 4.6.1.1]
- 100929360: cAMP-dependent protein kinase catalytic subunit alpha [K04345; EC 2.7.11.11]
- FGF1 (100929695): fibroblast growth factor 1 isoform X1 [K18496]
- SLC25A31 (100929945): ADP/ATP translocase 4 [K05863]
- P2RX2 (100930241): P2X purinoceptor 2 isoform X1 [K05216]
- NGF (100930279): beta-nerve growth factor [K02582]
- CCKAR (100930299): cholecystokinin receptor type A [K04194]
- FLT1 (100930426): vascular endothelial growth factor receptor 1 [K05096; EC 2.7.10.1]
- 100930479: plasma membrane calcium-transporting ATPase 1-like [K05850; EC 7.2.2.10]
- SLC8A1 (100930572): sodium/calcium exchanger 1 isoform X1 [K05849]
- GNAS (100930666): guanine nucleotide-binding protein G(s) subunit alpha [K04632]
- CASQ2 (100930799): calsequestrin-2 [K23445]
- CHRNA7 (100930913): neuronal acetylcholine receptor subunit alpha-7 [K04809]
- HTR4 (100931189): 5-hydroxytryptamine receptor 4 [K04160]
- GRIN3B (100931204): glutamate receptor ionotropic, NMDA 3B isoform X1 [K05214]
- FGF21 (100931317): fibroblast growth factor 21 [K22429]
- EDNRB (100931399): endothelin receptor type B [K04198]
- ADRA1A (100931456): alpha-1A adrenergic receptor isoform X2 [K04135]
- GNAL (100931638): guanine nucleotide-binding protein G(olf) subunit alpha [K04633]
- ERBB4 (100931663): receptor tyrosine-protein kinase erbB-4 isoform X1 [K05085; EC 2.7.10.1]
- 100931976: thyrotropin-releasing hormone receptor-like [K04282]
- TACR1 (100932058): substance-P receptor [K04222]
- FGF17 (100932059): fibroblast growth factor 17 [K04358]
- FGFR2 (100932215): fibroblast growth factor receptor 2 isoform X4 [K05093; EC 2.7.10.1]
- FLT4 (100932306): vascular endothelial growth factor receptor 3 [K05097; EC 2.7.10.1]
- GDNF (100932324): glial cell line-derived neurotrophic factor [K05452]
- MCOLN2 (100932791): mucolipin-2 [K04993]
- ADRA1B (100933002): alpha-1B adrenergic receptor [K04136]
- HRH2 (100933003): histamine H2 receptor [K04150]
- SPHK2 (100933142): LOW QUALITY PROTEIN: sphingosine kinase 2 [K04718; EC 2.7.1.91]
- EGF (100933169): pro-epidermal growth factor isoform X1 [K04357]
- CACNA1B (100933192): voltage-dependent N-type calcium channel subunit alpha-1B isoform X1 [K04849]
- PLCD1 (100933386): 1-phosphatidylinositol 4,5-bisphosphate phosphodiesterase delta-1 isoform X1 [K05857; EC 3.1.4.11]
- PLCB4 (100934049): 1-phosphatidylinositol 4,5-bisphosphate phosphodiesterase beta-4 isoform X1 [K05858; EC 3.1.4.11]
- PRKACB (100934183): cAMP-dependent protein kinase catalytic subunit beta isoform X2 [K04345; EC 2.7.11.11]
- PLCB1 (100934311): 1-phosphatidylinositol 4,5-bisphosphate phosphodiesterase beta-1 isoform X1 [K05858; EC 3.1.4.11]
- MST1 (100934331): hepatocyte growth factor-like protein isoform X1 [K23441]
- CXCR4 (100934336): C-X-C chemokine receptor type 4 isoform X1 [K04189]
- FGF2 (100934542): fibroblast growth factor 2 [K18497]
- CACNA1H (100934677): voltage-dependent T-type calcium channel subunit alpha-1H isoform X1 [K04855]
- FGF6 (100934722): fibroblast growth factor 6 [K04358]
- FGF16 (100934743): fibroblast growth factor 16 [K04358]
- F2R (100934757): proteinase-activated receptor 1 [K03914]
- CAMK2A (100934917): calcium/calmodulin-dependent protein kinase type II subunit alpha isoform X1 [K04515; EC 2.7.11.17]
- CALM3 (100935134): calmodulin-3 isoform X1 [K02183]
- PRKCG (100935225): protein kinase C gamma type [K19663; EC 2.7.11.13]
- ITPKA (100935263): inositol-trisphosphate 3-kinase A [K00911; EC 2.7.1.127]
- ADRB3 (100935351): beta-3 adrenergic receptor [K04143]
- STIM1 (100935384): stromal interaction molecule 1 isoform X1 [K16059]
- 100935579: Ig heavy chain V region 914 [K06856]
- P2RX6 (105749675): P2X purinoceptor 6 [K05221]
- ATP2A3 (105750215): sarcoplasmic/endoplasmic reticulum calcium ATPase 3 [K05853; EC 7.2.2.10]
- HTR6 (105750230): 5-hydroxytryptamine receptor 6 [K04162]
- 105750699: calmodulin-A [K02183]
- CD38 (105751033): ADP-ribosyl cyclase/cyclic ADP-ribose hydrolase 1 [K01242; EC 3.2.2.6, 2.4.99.20]
- TNNC1 (111719477): troponin C, slow skeletal and cardiac muscles isoform X1 [K05865]
- ORAI1 (111719559): calcium release-activated calcium channel protein 1 [K16056]
- GRIN2D (111720153): LOW QUALITY PROTEIN: glutamate receptor ionotropic, NMDA 2D [K05212]
- HRC (111720266): sarcoplasmic reticulum histidine-rich calcium-binding protein [K23450]
- 111721579: vascular endothelial growth factor receptor kdr-like [K05096; EC 2.7.10.1]
- 116419081: calmodulin [K02183]
- PLCZ1 (116419277): 1-phosphatidylinositol 4,5-bisphosphate phosphodiesterase zeta-1 isoform X1 [K05861; EC 3.1.4.11]
- HTR5A (116419427): 5-hydroxytryptamine receptor 5A [K04161]
- ADORA2A (116420902): adenosine receptor A2a [K04266]
- ADRB1 (116421895): beta-1 adrenergic receptor [K04141]
- 116422035: platelet-derived growth factor subunit A-like [K04359]
- SLC25A6 (116422319): ADP/ATP translocase 3 [K05863]
- FGF10 (116423189): fibroblast growth factor 10 [K04358]
- 116423459: calmodulin-like [K02183]
- 116423460: calmodulin-like [K02183]
- PTGER3 (116423723): prostaglandin E2 receptor EP3 subtype isoform X1 [K04260]

[Compounds on the reference map, across all species]
ATP; NADH; Calcium cation; Diacylglycerol; 3',5'-Cyclic AMP; D-myo-Inositol 1,4,5-trisphosphate; Sodium cation; Sphingosine 1-phosphate; 1-Phosphatidyl-1D-myo-inositol 3,5-bisphosphate; Cyclic ADP-ribose; Nicotinic acid adenine dinucleotide phosphate

[Related pathways]
- MAPK signaling pathway; Phosphatidylinositol signaling system; Apoptosis; Long-term potentiation; Long-term depression
